Organism: Marchantia polymorpha
Source: MapMan bin assignment (PLAZA 5.0)

Genes assigned to this bin (7):
Mapoly0011s0118 Mapoly0014s0103 Mapoly0045s0071 Mapoly0046s0054 Mapoly0070s0079 Mapoly0076s0088 Mapoly0317s0002

MapMan bin: Solute transport > carrier-mediated transport > APC superfamily > potassium cation transporter (HAK/KUP/KT)
Identifier: 24.2.3.11
Parent bin: Solute transport > carrier-mediated transport > APC superfamily
